One subsystem of AGORA2 Brevibacillus brevis FJAT 0809 GLX, a genome-scale metabolic model of Brevibacillus brevis FJAT 0809 GLX, version 2.01: 17 reactions and 19 genes.

reaction | equation | compartment | EC | gene rule | PMID
S-Adenosyl-L-methionine:zymosterol C-methyltransferase | S-Adenosyl-L-methionine + zymosterol <=> S-Adenosyl-L-homocysteine + Fecosterol + H+ | cytosol | - | MYS_RS0125830 or WP_016743123.1 | -
S-Adenosyl-L-methionine: Cycloartenol Methyltransferase | S-Adenosyl-L-methionine + Cycloartenol <=> 24-Methylenecycloartanol + S-Adenosyl-L-homocysteine + H+ | cytosol | - | WP_016743123.1 or MYS_RS0125830 | -
S-adenosyl-L-methionine:16-methoxy-2,3-dihydro-3-hydroxytabersonine N-methyltransferase | 16-Methoxy-2,3-dihydro-3-hydroxytabersonine + S-Adenosyl-L-methionine <=> S-Adenosyl-L-homocysteine + Deacetoxyvindoline + H+ | cytosol | - | WP_016740054.1 or MYS_RS0107970 | -
Deoxylimonate A-ring-lactonohydrolase | Deoxylimonate + H2O <=> Deoxylimononic acid D-ring-lactone + H+ | cytosol | - | MYS_RS0111555 or WP_016741894.1 or WP_016742440.1 | -
hydroxycinnamoyl-CoA:anthocyanidin 3,5-diglucoside 5-O-glucoside-6-O-hydroxycinnamoyltransferase | Caffeoyl-CoA + Pelargonidin 3,5-di-beta-D-glucoside <=> CoA + H+ + Pelargonidin 3-glucoside 5-caffeoylglucoside | cytosol | - | MYS_RS0113075 or MYS_RS0102470 | -
hydroxycinnamoyl-CoA:anthocyanidin 3,5-diglucoside 5-O-glucoside-6-O-hydroxycinnamoyltransferase | Caffeoyl-CoA + Delphinidin 3,5-diglucoside <=> CoA + Delphinidin 3-glucoside 5-caffoyl-glucoside + H+ | cytosol | - | MYS_RS0102470 or MYS_RS0113075 | -
hydroxycinnamoyl-CoA:anthocyanidin 3,5-diglucoside 5-O-glucoside-6-O-hydroxycinnamoyltransferase | 4-coumaroyl-CoA(4-) + Pelargonidin 3,5-di-beta-D-glucoside <=> Pelargonidin 3-O-beta-D-glucoside 5-O-(6-coumaroyl-beta-D-glucoside) + CoA | cytosol | - | MYS_RS0113075 or MYS_RS0102470 | -
hydroxycinnamoyl-CoA:anthocyanidin 3,5-diglucoside 5-O-glucoside-6-O-hydroxycinnamoyltransferase | 4-coumaroyl-CoA(4-) + Delphinidin 3,5-diglucoside <=> Delphinidin 3-O-beta-D-glucoside 5-O-(6-coumaroyl-beta-D-glucoside) + CoA | cytosol | - | MYS_RS0113075 or MYS_RS0102470 | -
hydroxycinnamoyl-CoA:anthocyanidin 3,5-diglucoside 5-O-glucoside-6-O-hydroxycinnamoyltransferase | Caffeoyl-CoA + Cyanin <=> Cyanidin 3-glucoside 5-caffeoylglucoside + CoA + H+ | cytosol | - | MYS_RS0113075 or MYS_RS0102470 | -
hydroxycinnamoyl-CoA:anthocyanidin 3,5-diglucoside 5-O-glucoside-6-O-hydroxycinnamoyltransferase | 4-coumaroyl-CoA(4-) + Cyanin <=> Cyanidin 3-O-beta-D-glucoside 5-O-(6-coumaroyl-beta-D-glucoside) + CoA | cytosol | - | MYS_RS0102470 or MYS_RS0113075 | -
4-Methylumbelliferyl-acetate acylhydrolase | 4-Methylumbelliferyl acetate + H2O <=> Acetate + H+ + Hymecromone | cytosol | - | MYS_RS0121965 or MYS_RS0127855 or WP_016743622.1 | -
(R)-mandelate:NAD+ 2-oxidoreductase | NAD+ + (R)-Mandelate <=> Benzoylformate + H+ + NADH | cytosol | - | WP_016743360.1 or MYS_RS0127320 | -
UDPglucose:cis-p-coumarate beta-D-glucosyltransferase | cis-p-Coumarate + UDPglucose <=> 4-O-beta-D-Glucosyl-cis-p-coumarate + H+ + UDP | cytosol | - | MYS_RS0104760 or WP_035984584.1 | -
(R)-(+)-Citronellal:NAD+ Oxidoreductase | H2O + NAD+ + (R)-(+)-Citronellal <=> Citronellate + 2 H+ + NADH | cytosol | - | MYS_RS0127320 or WP_016743360.1 | -
(S)-(-)-Citronellal:NAD+ Oxidoreductase | H2O + NAD+ + (S)-3,7-Dimethyloct-6-enal <=> Citronellate + 2 H+ + NADH | cytosol | - | MYS_RS0127320 or WP_016743360.1 | -
violaxanthin-neoxanthin isomerase (epoxide-opening) | Violaxanthin <=> Neoxanthin | cytosol | - | WP_016741345.1 or MYS_RS0119760 or WP_016742108.1 | -
violaxanthin-neoxanthin isomerase (epoxide-opening) | 9-cis-Neoxanthin <=> 9-cis-Violaxanthin | cytosol | - | WP_016742108.1 or WP_016741345.1 or MYS_RS0119760 | -

Subsystem: Flavonoid, isoflavonoid, and polyphenol metabolism